Riboflavin biosynthesis in Vitreoscilla filiformis

Class: Cofactor biosynthesis. Proteins placed by automatic annotation (unreviewed entries).

Sub-pathway: 2-hydroxy-3-oxobutyl phosphate from D-ribulose 5-phosphate
Step 1 of 1: 3,4-dihydroxy-2-butanone-4-phosphate synthase (EC 4.1.99.12). Genes: ribB (VITFI_CDS2019, A0A221KG19)
  D-ribulose 5-phosphate = (2S)-2-hydroxy-3-oxobutyl phosphate + formate + H(+) [RHEA:18457]

Sub-pathway: 5-amino-6-(D-ribitylamino)uracil from GTP
Step 2 of 4: diaminohydroxyphosphoribosylaminopyrimidine deaminase (EC 3.5.4.26); 5-amino-6-(5-phosphoribosylamino)uracil reductase (EC 1.1.1.193). Genes: VITFI_CDS2020 (A0A221KFJ5)
  2,5-diamino-6-hydroxy-4-(5-phosphoribosylamino)-pyrimidine + H2O + H(+) = 5-amino-6-(5-phospho-D-ribosylamino)uracil + NH4(+) [RHEA:21868]
  5-amino-6-(5-phospho-D-ribitylamino)uracil + NADP(+) = 5-amino-6-(5-phospho-D-ribosylamino)uracil + NADPH + H(+) [RHEA:17845]

Sub-pathway: riboflavin from 2-hydroxy-3-oxobutyl phosphate and 5-amino-6-(D-ribitylamino)uracil
Step 1 of 2: 6,7-dimethyl-8-ribityllumazine synthase (EC 2.5.1.78). Genes: ribH (VITFI_CDS2018, A0A221KFJ8)
  (2S)-2-hydroxy-3-oxobutyl phosphate + 5-amino-6-(D-ribitylamino)uracil = 6,7-dimethyl-8-(1-D-ribityl)lumazine + phosphate + 2 H2O + H(+) [RHEA:26152]
